Protein lipoylation via endogenous pathway in Reticulomyxa filosa

Class: Protein modification. Proteins placed by automatic annotation (unreviewed entries).

Sub-pathway: protein N(6)-(lipoyl)lysine from octanoyl-[acyl-carrier-protein]
Step 2 of 2: lipoyl synthase (EC 2.8.1.8). Genes: RFI_23748 (X6MKL0)
  [[Fe-S] cluster scaffold protein carrying a second [4Fe-4S](2+) cluster] + N(6)-octanoyl-L-lysyl-[protein] + 2 oxidized [2Fe-2S]-[ferredoxin] + 2 S-adenosyl-L-methionine + 4 H(+) = [[Fe-S] cluster scaffold protein] + N(6)-[(R)-dihydrolipoyl]-L-lysyl-[protein] + 4 Fe(3+) + 2 hydrogen sulfide + 2 5'-deoxyadenosine + 2 L-methionine + 2 reduced [2Fe-2S]-[ferredoxin] [RHEA:16585]

Not placed at a step:
Other members. Genes: RFI_28811 (X6M3S0)
